ABC transporters - Niveibacterium terrae
KEGG pathway ntb02010
Organism: Niveibacterium terrae (Prokaryotes > Bacteria > Betaproteobacteria > Niveibacterium)
Projected from a reference pathway through KEGG orthologs, so not all of it need apply to this organism.
Only part of this genome's gene assignments is listed here.
Class: Environmental Information Processing > Membrane transport

The ATP-binding cassette (ABC) transporters form one of the largest known protein families, and are widespread in bacteria, archaea, and eukaryotes. They couple ATP hydrolysis to active transport of a wide variety of substrates such as ions, sugars, lipids, sterols, peptides, proteins, and drugs. The structure of a prokaryotic ABC transporter usually consists of three components; typically two integral membrane proteins each having six transmembrane segments, two peripheral proteins that bind and hydrolyze ATP, and a periplasmic (or lipoprotein) substrate-binding protein. Many of the genes for the three components form operons as in fact observed in many bacterial and archaeal genomes. On the other hand, in a typical eukaryotic ABC transporter, the membrane spanning protein and the ATP-binding protein are fused, forming a multi-domain protein with the membrane-spanning domain (MSD) and the nucleotide-binding domain (NBD).

## Interactions and regulation (reference wiring, genes placed by orthology)
* Sulfate/Thiosulfate is linked to cysT (relation type not given).
* Orthophosphate is linked to the complex of pstA + pstC + pstS (relation type not given).
* L-Glutamate/L-Aspartate is linked to ACHFB9_14700 [gltJ] (relation type not given).
* Molybdate is linked to modA (relation type not given).
* Lipopolysaccharide is linked to the complex of lptB + lptG + lptF (relation type not given).
* Maltose/Maltodextrin is linked to the complex of malF + malE (relation type not given).
* L-Valine/L-Leucine/L-Isoleucine is linked to ACHFB9_00275 [livK] (relation type not given).
* Oligopeptide is linked to the complex of oppC + oppB + ACHFB9_02045 [oppA] (relation type not given).
* Cellobiose is linked to ACHFB9_03360 [cebE] (relation type not given).
* L-Arabinose is linked to the complex of araG + araH (relation type not given).
* D-Xylose is linked to xylF (relation type not given).
* AI-2/D-Ribose/D-Xylose is linked to ACHFB9_16150 [rbsB] (relation type not given).

## Genes
* ACHFB9_00275: branched-chain amino acid ABC transporter substrate-binding protein [K01999]
* modA (ACHFB9_09945): molybdate transport system substrate-binding protein [K02020]
* pstC (ACHFB9_11395): phosphate transport system permease protein [K02037]
* pstA (ACHFB9_11390): phosphate transport system permease protein [K02038]
* pstS (ACHFB9_11400): phosphate transport system substrate-binding protein [K02040]
* cysT (ACHFB9_03085): sulfate/thiosulfate transport system permease protein [K02046]
* cysT (ACHFB9_08835): sulfate/thiosulfate transport system permease protein [K02046]
* rbsD (ACHFB9_16490): D-ribose pyranase [K06726; EC 5.4.99.62]
* lptB (ACHFB9_00150): lipopolysaccharide export system ATP-binding protein [K06861; EC 7.5.2.5]
* lptF (ACHFB9_14855): lipopolysaccharide export system permease protein [K07091]
* ftsX (ACHFB9_02200): cell division transport system permease protein [K09811]
* ACHFB9_14700: amino acid ABC transporter permease [K10003]
* malE (ACHFB9_00280): maltose/maltodextrin transport system substrate-binding protein [K10108]
* malE (ACHFB9_01030): maltose/maltodextrin transport system substrate-binding protein [K10108]
* malE (ACHFB9_04235): maltose/maltodextrin transport system substrate-binding protein [K10108]
* malF (ACHFB9_00870): maltose/maltodextrin transport system permease protein [K10109]
* malF (ACHFB9_01035): maltose/maltodextrin transport system permease protein [K10109]
* malF (ACHFB9_04240): maltose/maltodextrin transport system permease protein [K10109]
* ACHFB9_03360: ABC transporter substrate-binding protein [K10240]
* ACHFB9_16150: substrate-binding domain-containing protein [K10439]
* araH (ACHFB9_17415): L-arabinose transport system permease protein [K10538]
* araG (ACHFB9_17420): L-arabinose transport system ATP-binding protein [K10539; EC 7.5.2.12]
* xylF (ACHFB9_00300): D-xylose transport system substrate-binding protein [K10543]
* lptG (ACHFB9_14850): lipopolysaccharide export system permease protein [K11720]
* ACHFB9_02045: ABC transporter substrate-binding protein [K15580]
* oppB (ACHFB9_02040): oligopeptide transport system permease protein [K15581]
* oppC (ACHFB9_02035): oligopeptide transport system permease protein [K15582]
* ACHFB9_08840: sulfate ABC transporter substrate-binding protein [K23163]
